# LOC101489022 targets (part 1 of 2)

Organism: Cicer arietinum
Source: PlantRegMap
Method: promoter scan with the factor's binding motif, no further support

Genes with the motif in their promoter (3384):
LOC101511565, LOC101507791, LOC101514339, LOC101512058, LOC105852541, LOC101490600, LOC101498183, LOC101500740, LOC105852341, LOC101505899, LOC101501187, LOC101499194, LOC101498668, LOC101510030, LOC101505279, LOC101514258, LOC101507394, LOC101509540, LOC101509731, LOC101506479, LOC101491150, LOC101488224, LOC101493728, LOC101507054, LOC101488533,
LOC101494436, LOC101515059, LOC101511610, LOC101508156, LOC101492127, LOC101508626, LOC101492640, LOC101490667, LOC101509090, LOC101492655, LOC101493894, LOC101489904, LOC101496728, LOC101502875, LOC101496198, NAC1, LOC101497287, LOC101502659, LOC105851920, LOC101504294, LOC101505196, LOC101497455, LOC101502601, LOC101513186, LOC101492865,
LOC101513035, LOC101495380, LOC101511534, LOC101502671, LOC101500015, LOC101509676, LOC101489853, LOC101500391, LOC101492044, LOC101506951, LOC101515731, LOC101509023, LOC101502837, LOC101508074, LOC101496909, LOC101496769, LOC101492878, LOC101499552, LOC101506953, LOC101492469, LOC101494593, LOC101513082, LOC101503433, LOC101509745, LOC101489986,
LOC101491772, LOC101509659, LOC101498989, LOC101494918, LOC101512886, LOC101489011, LOC101491637, LOC101495937, LOC101490955, LOC101496001, LOC101493960, LOC101505900, LOC101507858, LOC101499698, LOC101498381, LOC101493870, LOC101512643, LOC101497425, LOC101497961, LOC101489585, LOC101508439, LOC101493034, LOC101508285, LOC105851385, LOC101491808,
LOC101506963, LOC101507039, LOC101501119, LOC101493248, LOC101498122, LOC101505098, LOC101500793, LOC101492707, LOC101491676, LOC101503621, LOC101497431, LOC101505257, LOC101504233, LOC101493813, LOC101509199, LOC101499935, LOC101512399, LOC101504135, LOC101514314, LOC101498579, LOC101510387, LOC101501438, LOC105852283, LOC101510776, LOC105852031,
LOC101490833, LOC101497889, LOC101506797, LOC101495735, LOC101505233, LOC101506418, LOC101508109, LOC101506551, LOC101497246, LOC101507757, LOC101494547, LOC101504708, LOC101501236, LOC101506416, LOC101503663, LOC101507444, LOC101515287, LOC105852504, LOC101513508, LOC101512963, LOC101497788, LOC105851577, LOC101494713, LOC101499425, LOC101514629,
LOC101509961, LOC101490610, LOC101502045, LOC101492566, LOC101492022, LOC101504356, LOC101503019, LOC101502852, LOC101503763, LOC101503166, LOC101506455, LOC101499170, LOC101502690, LOC101506128, LOC101507002, LOC101502402, LOC101494044, LOC105851686, LOC101501289, LOC101498546, LOC101507663, LOC101495099, LOC101494060, LOC101493603, LOC101514622,
LOC101490399, LOC101489245, LOC101511216, LOC101499613, LOC101505662, LOC105852065, LOC101492902, LOC101508518, LOC101497693, LOC101497765, LOC101491734, LOC105851782, LOC101508950, LOC101508415, LOC101503671, LOC101492905, LOC101506274, LOC101489130, LOC101489690, LOC101512574, LOC101500580, LOC101491443, LOC101496034, LOC101492630, LOC101511590,
LOC101504328, LOC101492745, LOC101490788, UGT73P7, LOC101501050, LOC105852543, LOC101493830, LOC101512544, LOC101507609, LOC101513462, LOC101501536, LOC101507535, LOC101494951, LOC101515389, LOC101509362, LOC101512684, LOC101495499, LOC101491679, LOC101503650, LOC101497344, LOC101504677, LOC101491689, LOC101506436, LOC101488915, LOC101515208,
LOC101502641, LOC101508445, LOC101501356, LOC101492805, LOC101503826, LOC101489241, LOC101490148, LOC101503011, LOC101500633, LOC101507664, LOC101515232, LOC101495007, LOC101513180, LOC105852495, LOC101504278, LOC101506881, LOC101495370, LOC101489226, LOC101499318, LOC101496081, LOC101488699, LOC101499297, LOC101494694, LOC101497234, LOC101515402,
LOC101505044, LOC101511340, LOC101490933, LOC101510102, LOC101498804, LOC105852059, LOC101500047, LOC101507986, LOC101495703, LOC101501444, LOC101512444, LOC105852154, LOC101489916, LOC101492648, LOC101496787, LOC101500525, LOC105851588, LOC101508062, LOC101511218, LOC101500922, LOC105851152, LOC101507291, LOC101495123, LOC101491693, LOC101510688,
LOC105851431, LOC101510282, LOC101491071, CDPK1, LOC101511857, LOC101497377, LOC101506144, LOC101510653, LOC101488953, LOC101512731, LOC101495779, LOC101500290, LOC101495427, LOC101504893, LOC101498891, LOC101498795, LOC101505406, LOC101497761, LOC101503089, LOC101509091, LOC101500451, LOC101509490, LOC101489401, LOC101491083, LOC105851643,
LOC101490562, LOC101504314, LOC101490530, LOC101513878, LOC105852445, LOC101515069, LOC101506034, LOC101509458, LOC101501077, LOC101515751, LOC101493834, LOC101501056, LOC101513821, LOC101490723, LOC105851275, LOC101510998, LOC105852323, LOC101502472, LOC101506883, LOC101509203, LOC101511455, LOC101504159, LOC101507841, LOC101500244, LOC101500404,
LOC101514631, LOC101490905, LOC101489971, LOC105851460, LOC105851818, LOC101510551, LOC105852165, TRNAD-GUC, LOC101505117, LOC101502584, LOC105853129, LOC101505867, LOC101497203, LOC101515272, LOC101502543, LOC101507758, LOC101513177, LOC101502347, LOC101491607, LOC101509259, LOC101505934, LOC105852255, LOC101494178, LOC105852319, LOC101510421,
LOC101501563, LOC101492355, LOC101510072, LOC101496465, LOC101491499, LOC101509991, LOC101494727, LOC101508090, LOC105852411, LOC105852567, LOC101510474, LOC101509095, LOC101493015, LOC101499326, LOC101509400, LOC101509959, LOC101492080, LOC101513718, LOC101500087, LOC101514922, LOC101500614, LOC101505195, LOC101508867, LOC101509287, LOC105852782,
LOC101513952, LOC101511023, LOC101513911, LOC101502260, LOC101510199, LOC101501560, LOC101493974, LOC101494544, LOC101507837, LOC101507555, LOC101509484, LOC101498039, LOC101495223, LOC101505761, LOC105851529, LOC101496685, LOC101489150, LOC101492861, LOC101493886, LOC101493488, LOC101499047, LOC101506325, LOC101502361, LOC101490823, LOC101515285,
LOC101504399, LOC101504458, LOC101496422, LOC101488381, LOC101506599, LOC101510291, TRNAQ-UUG, LOC101513517, LOC101491866, LOC101497525, LOC101499936, LOC101495725, LOC101497483, LOC101490441, LOC101510640, LOC101500768, LOC101506357, LOC101506442, LOC101513880, LOC101505475, 288, LOC101502525, LOC101501286, LOC101493492, LOC101495700,
LOC101489632, LOC105851989, LOC101492946, LOC105851244, LOC101490415, LOC101510174, LOC101512304, LOC101508137, LOC101492722, LOC101497668, LOC105851769, LOC101512583, LOC101509083, LOC101505689, LOC101505041, LOC101495513, LOC101501591, LOC101512379, LOC101512044, LOC101491705, LOC101509172, LOC101513130, LOC101514620, LOC101492915, LOC101499928,
LOC101492359, LOC101504372, LOC105851783, LOC101500604, LOC105852054, LOC101505890, LOC105851855, LOC101498811, LOC101504011, LOC101512598, LOC101489327, LOC101498622, LOC101492872, LOC101501351, LOC101506524, LOC105852034, LOC101496306, LOC101501759, LOC101489068, LOC101499450, LOC101506973, LOC101515407, LOC101505590, LOC101501085, LOC101499961,
LOC101502410, LOC101504967, LOC101494807, LOC101501267, LOC101501625, LOC101503751, LOC101504091, LOC101491957, LOC101511111, LOC101510667, LOC101507998, LOC101492442, LOC101497656, LOC101491266, LOC101508689, LOC101503846, LOC101506715, LOC101510621, LOC101515612, LOC105851404, LOC101491352, LOC101512321, LOC101506852, LOC101498600, LOC101512690,
LOC101513576, LOC101511508, LOC101492029, LOC101515022, LOC101513800, LOC101503379, LOC101515230, LOC101511702, LOC101513954, LOC101495963, LOC101495480, LOC101505974, LOC101489270, LOC101492028, LOC101511062, LOC101490630, LOC101490232, LOC101505362, LOC101512984, LOC101490663, LOC101514676, LOC101513063, LOC101496340, LOC101503769, LOC101511978,
LOC101500991, LOC101496228, LOC101490116, LOC101510518, LOC101495343, LOC105852437, LOC101510302, LOC101494268, LOC101502814, LOC101508205, LOC105851665, LOC101507213, LOC101514614, LOC101500345, LOC101495200, LOC101511699, LOC101489964, LOC101508954, LOC101504696, UGT74K2, LOC101500960, LOC101511798, LOC101497646, LOC101502600, LOC101499112,
LOC101511899, LOC101498450, LOC101489597, LOC101489659, LOC101498072, LOC101492633, LOC101513204, LOC101497867, LOC101512800, LOC101493443, LOC101490111, LOC101512371, LOC101493057, LOC101491696, LOC101513279, LOC101501508, LOC101501607, LOC101505226, LOC101510505, LOC101502469, LOC101492838, LOC101515410, LOC101496164, LOC101512101, LOC105852833,
LOC101505364, LOC101497236, LOC101488692, LOC105852046, LOC101509995, LOC101497310, LOC101508946, LOC101497091, LOC101505015, LOC101512739, LOC101514078, LOC101496088, LOC101512109, LOC101503061, LOC101493698, LOC101496509, LOC101497871, LOC101506290, LOC101488596, LOC101489333, LOC101504737, LOC101509807, LOC101489418, LOC101490199, LOC105852446,
LOC101498573, LOC105851368, LOC101504155, LOC101504741, LOC101504054, LOC101490992, LOC101498420, LOC101503058, LOC101503034, LOC101500737, LOC101514537, LOC101503126, LOC101503454, LOC101494352, LOC101506374, LOC101508047, LOC101512955, LOC101507522, LOC101492876, LOC101489093, LOC105851159, LOC101500482, LOC105851273, LOC101500835, LOC101500147,
LOC101494223, LOC101514736, LOC101512117, LOC101498507, LOC101489412, LOC101509588, LOC101489614, LOC101495551, LOC101494762, LOC101502549, LOC101508696, LOC101514317, LOC101508791, LOC101493126, LOC101510514, LOC101512543, LOC101491806, LOC101512076, LOC101502778, LOC101508477, LOC101506746, LOC101492433, LOC101495687, LOC101502307, LOC101492867,
LOC101504250, LOC101500193, LOC101512985, LOC105852136, LOC101513823, LOC101493880, LOC101499561, LOC101504683, LOC101513740, LOC101512170, LOC101502211, LOC101494601, LOC101497185, LOC101511901, LOC101500124, LOC101500405, LOC101504279, LOC101491450, LOC101510610, LOC101510396, LOC101514386, LOC101494860, LOC101514410, LOC101503354, LOC101510629,
LOC105852891, LOC101502700, trnR-UCU, LOC101508456, LOC101510442, LOC101506055, LOC101499156, LOC101503041, LOC101488560, LOC101496000, LOC101506126, LOC101508563, LOC101496258, LOC101513913, LOC101492217, LOC101490405, LOC101500094, LOC101504390, LOC101511829, LOC101494845, LOC101493721, LOC101489523, LOC101497410, LOC105851173, LOC101493311,
LOC101497603, LOC101490557, LOC101501241, LOC101503985, LOC101496559, LOC101512828, LOC101504723, LOC101501102, LOC101495197, LOC101492101, LOC101505916, LOC101515344, LOC101514361, LOC101498090, LOC101494283, LOC101501298, LOC101504734, LOC101506537, LOC101502817, LOC101507812, LOC101500127, LOC101507518, LOC101493140, LOC105851219, LOC101489895,
LOC101496094, LOC101513741, LOC101506702, LOC101507561, LOC101514807, LOC105852548, LOC101509448, LOC101509310, LOC101505745, LOC101505244, LOC101498526, LOC101495985, LOC101511038, LOC101500606, LOC101498886, LOC101505865, LOC101499238, LOC101488542, LOC101507570, LOC101491297, LOC101500498, LOC101509859, LOC101512046, LOC101494905, LOC101489774,
LOC101509350, LOC101506447, LOC101505105, LOC101491582, LOC101508572, LOC101510093, LOC101497374, LOC101510814, LOC101493028, LOC101495827, LOC101509319, LOC101507818, LOC101508609, LOC101515187, LOC101506548, LOC101508671, LOC101492116, LOC101499882, LOC101502151, LOC101515397, LOC101509105, LOC101497743, LOC101511580, LOC101503172, LOC101512392,
LOC101496085, LOC101489616, LOC101507166, LOC101507597, LOC105852884, LOC101502615, LOC101491736, LOC101488991, LOC101508014, LOC101493474, LOC101497959, LOC101509902, LOC101506770, LOC101512064, LOC101492314, LOC101502686, LOC105851641, LOC101501046, LOC101500564, LOC101491488, LOC101499642, LOC101506414, LOC101509679, LOC101510878, LOC101489061,
LOC101506642, LOC101492797, LOC101507731, LOC101490576, LOC101492244, LOC101515591, LOC101492677, LOC101509113, LOC101509112, LOC101497345, LOC101501566, LOC101491924, LOC101504973, LOC101507515, LOC101514909, LOC101488695, LOC101507268, LOC101493996, LOC101505234, LOC101512623, LOC101496882, LOC101496576, LOC101489158, LOC101494674, LOC101501727,
LOC105851095, LOC101494653, LOC101495369, LOC101503398, LOC101503383, LOC101511163, LOC101496238, LOC101506268, LOC101490459, LOC101495840, LOC101488690, LOC101510509, LOC101493518, LOC101498314, LOC101494202, LOC101512057, LOC101502323, LOC101513351, LOC101505632, LOC101490900, LOC101510980, LOC101492108, LOC101507694, LOC101493439, LOC101497380,
LOC101512129, LOC101494712, LOC101503894, LOC101488801, LOC101500101, LOC101491966, LOC101490967, LOC101496371, LOC101488290, LOC101504548, LOC101498436, LOC105852195, LOC101493670, LOC101491945, LOC101515137, LOC101509758, LOC105852594, LOC101497738, LOC101507185, LOC101511993, psbM, LOC101488247, LOC101493237, LOC101500586, LOC101488828,
LOC101490770, LOC101509330, LOC105852408, LOC101493868, LOC101509118, LOC101502350, LOC101514696, LOC101506725, LOC101499485, LOC101496246, LOC101500658, LOC101502082, LOC101494820, LOC101512330, LOC101515289, LOC101490544, LOC101511092, LOC101503140, LOC101504643, LOC101506499, LOC101509737, LOC101514948, LOC101505994, LOC101514253, LOC101492849,
LOC101509818, LOC101508099, LOC101501699, LOC101497065, LOC101514322, LOC101491233, LOC101502636, LOC101511512, LOC101500774, LOC101490343, LOC101512964, LOC101511674, LOC101490223, LOC105851645, LOC101505756, LOC101505816, LOC101492605, LOC105852756, LOC101494085, LOC101497371, LOC101503715, LOC101503316, LOC101497702, LOC101499059, LOC101489403,
LOC101494486, LOC101504861, LOC101491605, LOC101494135, LOC101509445, LOC101515660, LOC101492260, LOC101507318, LOC101497963, LOC101504085, LOC101502386, LOC101498831, LOC101507789, LOC101489842, LOC101510340, LOC101498449, LOC101506617, LOC101502662, LOC101494225, LOC101490124, LOC101509171, LOC101500857, LOC101499414, LOC101491683, LOC101504428,
LOC101509227, LOC101498981, LOC101514551, TRNAC-GCA, LOC101499385, LOC101493825, LOC105852033, LOC101505696, LOC101504003, LOC101504200, LOC101492489, LOC101495970, LOC101492465, LOC101499751, LOC101498780, LOC105852410, LOC101490048, LOC101503924, LOC101491251, LOC101514636, LOC101510082, LOC105852266, LOC105852009, LOC101505622, TRNAR-UCU,
LOC101495386, LOC101488671, LOC101491319, LOC101514729, LOC101493352, LOC101498221, LOC101504331, LOC101513424, LOC101510169, LOC101505295, LOC101501916, LOC105851378, LOC101514388, LOC101500102, LOC101496333, LOC101512961, LOC101495003, LOC101496354, LOC101508824, LOC101505147, LOC101507814, LOC101504847, LOC101502149, LOC101490350, LOC101491105,
LOC101507816, LOC101509547, LOC101503464, LOC101514671, LOC101496383, LOC101512216, LOC101505871, LOC101505506, LOC101507585, LOC101488507, LOC101490436, LOC101490696, LOC101490139, LOC101504664, LOC101491920, TRNAK-CUU, LOC101504208, LOC101502185, LOC101508058, TRNAV-AAC, LOC101502505, LOC101496435, LOC101492753, LOC101513498, LOC101513092,
LOC101506633, LOC101498516, LOC101502266, LOC101515007, LOC101490102, LOC101499729, LOC101498448, LOC101497679, LOC101488909, LOC101492265, LOC101505845, TRNAG-UCC, LOC101503029, LOC101495663, LOC101513277, LOC101501510, LOC101510153, LOC101512484, LOC101495401, LOC101495792, LOC105851093, LOC101506220, LOC101509523, LOC101492283, LOC101511676,
LOC101492335, LOC101500660, LOC101491641, LOC101503993, LOC101513811, LOC101513561, LOC101489017, LOC101489278, LOC101507867, LOC101513847, LOC101500553, LOC101498755, LOC101506753, LOC101515235, LOC101497390, LOC101492863, LOC101507958, LOC101491610, LOC101507608, LOC101504790, LOC101495869, LOC101513984, LOC101490504, LOC101507401, LOC101501551,
LOC101511783, LOC101502712, LOC105853044, LOC101510059, LOC101494877, LOC101497211, LOC101501509, LOC101493208, LOC101509033, LOC101504665, LOC101489175, LOC101493322, LOC101511956, LOC101498349, LOC101506320, LOC101498627, LOC101505053, LOC101508811, LOC101508719, LOC101488581, LOC101513775, LOC101496466, LOC101492485, LOC101508311, LOC101509534,
LOC101501192, LOC101514053, LOC101506727, LOC101504483, LOC101490385, LOC101510893, LOC101510900, LOC101515056, LOC101490666, LOC101494166, LOC101514523, LOC101510656, LOC105851706, LOC101493420, LOC101496794, LOC101495756, LOC105851629, TRNAL-UAA, LOC101503721, LOC101495697, LOC101498999, LOC101497382, LOC101499095, LOC101511851, LOC101489965,
LOC101493591, LOC101495443, LOC101505189, LOC101497890, LOC101502493, LOC101490813, LOC101510670, LOC101512471, LOC101508596, LOC101496233, LOC101512698, LOC101510436, LOC101504161, LOC101514225, LOC101497117, LOC101497616, LOC101511501, LOC101488774, LOC101514608, LOC101512852, LOC105852110, LOC101515346, LOC101499456, LOC101490904, LOC101498779,
LOC101499624, LOC101507363, LOC105852047, LOC101509100, LOC101501647, LOC101505037, LOC101489967, LOC101508421, LOC101498459, LOC101491844, LOC101488651, LOC101502136, LOC101512415, LOC101508309, LOC101498312, LOC101511636, LOC101507936, LOC101498977, LOC101499784, LOC105851515, LOC101514043, LOC101506996, LOC101504313, LOC101503988, LOC101502644,
LOC101500721, LOC101489946, LOC101506087, LOC101507336, LOC101500435, LOC101489868, LOC101511095, LOC101500091, LOC101501608, LOC101511821, psbT, LOC101511958, LOC101504787, LOC101496492, LOC101496860, LOC101512308, LOC101509471, LOC105852464, LOC101495218, LOC101508498, LOC101490934, LOC101490533, LOC101493016, LOC101509390, LOC101506091,
LOC101496293, LOC101500677, LOC101504478, LOC101512885, LOC101503567, LOC101497580, LOC101512002, LOC101494009, LOC101490402, LOC101501808, LOC101499577, LOC101498177, LOC101496873, LOC101500840, LOC101490176, LOC105852085, LOC101500389, LOC101496151, LOC101497205, LOC101505733, LOC101499854, LOC101488444, LOC101502960, LOC101508152, LOC101489998,
LOC101498555, LOC101492008, LOC101512862, LOC101504846, LOC101489155, LOC101500621, TRNAP-UGG, LOC101493529, LOC101509546, LOC101501790, LOC101503321, LOC101500713, LOC101493549, LOC101495646, LOC101508541, LOC101493399, LOC101505924, LOC101498654, LOC101514939, LOC101503086, LOC101496853, LOC101512513, LOC101493213, LOC101489365, LOC101509730,
LOC101489961, LOC101502212, LOC101510888, LOC101499048, LOC101497628, LOC101495682, LOC101502019, LOC101503009, LOC101495352, LOC101515722, LOC101502114, LOC101514717, LOC101494683, LOC101506918, LOC101495220, LOC101489317, LOC105852378, LOC101508720, LOC101492950, LOC101512931, LOC101491031, LOC101512845, LOC101511390, LOC101496712, LOC101502962,
LOC105851569, trnI-GAU, LOC101509572, LOC101506627, LOC101490134, LOC101502812, LOC101490919, LOC101492824, LOC101499774, LOC101509451, LOC101492855, LOC101495536, TRNAL-CAA, UGT78K3, LOC101511764, LOC101495285, LOC101514249, LOC101496615, LOC101512677, LOC101488629, LOC101505744, LOC101512120, LOC101508537, LOC101495518, LOC101490014,
LOC105852080, LOC101495425, LOC101507474, LOC101491767, LOC101501249, LOC105851129, LOC101512626, LOC101508254, LOC101508225, LOC101502532, LOC101506470, LOC101513886, LOC101509906, LOC101495408, LOC101489023, LOC101507463, LOC101513068, LOC101504673, LOC101515000, LOC105852612, LOC101488637, LOC101509087, LOC101514338, LOC101505158, LOC101502198,
LOC101491599, LOC101492993, LOC101514518, LOC101512512, LOC101512145, LOC101489354, LOC101509565, LOC105852888, LOC101489376, LOC101504242, LOC101489344, LOC105852320, LOC105851997, LOC101489832, LOC101505560, LOC101498901, LOC101514055, LOC105852627, LOC101488618, LOC101509432, LOC101502057, LOC101489644, LOC101492576, LOC101491802, LOC101496387,
LOC101513166, LOC101499167, LOC101499501, LOC101496041, LOC101508214, LOC101511282, LOC101514645, LOC101492472, LOC101511807, LOC101503148, LOC101510965, LOC101497886, LOC101493833, LOC101507239, LOC101490030, LOC101507398, LOC105852261, TRNAK-UUU, LOC101501933, LOC101498775, LOC101513382, LOC105852921, TRNAS-AGA, LOC101496054, LOC101502506,
LOC101510519, LOC101510535, LOC101508910, LOC101497596, LOC101488877, LOC101513869, LOC101508463, LOC101496757, LOC101512741, LOC101506561, LOC105851695, LOC101512794, LOC101503935, LOC101512458, LOC105852621, LOC101509044, LOC101514715, LOC101510083, LOC101488298, LOC101498900, LOC101506623, LOC101488663, LOC105851121, LOC101497903, LOC101488380,
LOC101513745, LOC101489346, LOC101490782, LOC101506216, LOC101511994, LOC101508825, LOC101513762, LOC101503653, LOC101509325, LOC101494892, TRNAF-GAA, LOC101502030, LOC101514054, LOC101491430, LOC101506065, LOC101501253, LOC101501882, LOC101502620, LOC101508385, LOC101504622, LOC101493779, LOC101508762, LOC101489378, LOC101490055, LOC101510363,
LOC101511779, LOC101506845, LOC101507062, LOC101508139, LOC105852125, LOC101489905, LOC101511136, LOC101502297, LOC101505240, LOC101499664, LOC101496564, LOC101513959, LOC101515396, LOC101493678, LOC101507276, LOC101515579, LOC101505921, UGT73P4, LOC101509030, LOC101492123, rps15, LOC101493524, LOC101512847, LOC101498971, LOC101502356,
LOC101492048, LOC101506029, LOC101496395, LOC101493344, LOC101495933, LOC101496229, LOC101513110, LOC101491466, LOC101498324, LOC101496836, LOC101514606, LOC101502406, LOC101508040, LOC105851901, LOC101503726, LOC105851911, LOC101509347, LOC101497944, LOC101506778, LOC101488452, LOC101513343, LOC101504767, LOC101502152, LOC101514032, LOC101498409,
LOC101492274, LOC101490103, LOC101501763, LOC101505273, LOC101514414, LOC101503031, LOC101514231, LOC101508004, LOC101511751, LOC101508322, LOC101503607, LOC101503696, LOC101493558, LOC101489977, LOC101509677, rpl33, LOC101494427, LOC101490615, LOC101491747, LOC101495974, LOC101510201, LOC101507780, LOC101495747, LOC101502242, LOC101498401,
LOC101503790, LOC101508565, LOC101497195, LOC101489279, LOC101489003, LOC101493681, LOC101513176, LOC101493697, LOC101497558, LOC101500925, LOC101499088, LOC101500848, LOC101492016, LOC105852290, LOC101504434, LOC101490801, LOC101493056, LOC101509874, LOC101512348, LOC101506763, LOC101504728, LOC101508247, LOC101495290, LOC101490528, LOC101501514,
LOC101500500, LOC101488443, LOC101501700, LOC101493615, LOC101503292, LOC101508161, LOC101504247, LOC105852220, LOC101502509, LOC101494812, LOC101499210, TRNAY-GUA, LOC101509952, LOC101505206, LOC101492160, LOC101498687, LOC101506574, LOC101505318, LOC101498337, LOC101488866, LOC101489461, LOC101492493, LOC101513842, LOC101513246, LOC101510450,
LOC101506037, LOC101507147, LOC101503134, LOC101495943, LOC101512369, LOC101508307, LOC101501891, LOC101489655, LOC101510799, LOC101514544, LOC101489598, LOC101512396, LOC101513630, LOC101511731, LOC101506219, LOC101509763, LOC101513950, LOC101496204, LOC101499419, LOC101489041, LOC101514159, LOC101496446, LOC101506393, LOC101507744, LOC101495166,
LOC101492719, LOC101498515, LOC101493754, LOC101510027, LOC101511332, LOC101515446, LOC101506032, LOC101499222, LOC101504111, LOC101494897, LOC101493635, LOC101496440, LOC101508010, LOC101495564, LOC101514117, LOC101500598, LOC101491765, LOC101490206, LOC101496693, LOC101509178, LOC101513552, LOC101504950, LOC101503432, LOC101505730, LOC101497536,
LOC101502999, LOC101505047, LOC101513768, LOC101500615, LOC105852137, LOC101500364, LOC101496261, LOC101501704, LOC101507836, LOC101488503, LOC101491999, LOC101494894, LOC101507311, LOC101514940, LOC101495470, LOC101490226, LOC101512320, LOC101506352, LOC101490305, LOC105851139, LOC105851322, LOC101490474, UGT73P5, LOC101507710, LOC105852918,
LOC101490529, LOC101494222, LOC101508077, LOC101508504, LOC101501370, LOC101498647, LOC101508580, LOC101503707, LOC101497002, LOC101510327, LOC101500859, LOC101493907, LOC105851076, LOC105852529, LOC101488330, LOC101490238, LOC101489102, LOC105852795, LOC101497623, LOC101493876, LOC101508170, LOC101511879, LOC101492278, LOC101514235, LOC101496998,
LOC101491401, LOC101496846, LOC101503242, LOC101500592, LOC101504451, LOC101509567, LOC101501531, LOC105852010, LOC101512380, LOC101509006, LOC101511292, LOC101502458, LOC101499564, LOC101497851, LOC101488921, LOC105851136, LOC105852761, LOC101512294, LOC101494298, LOC101510108, LOC101490109, LOC101506929, LOC101508216, LOC101489880, LOC101488885,
LOC101494731, LOC101509551, LOC101510766, LOC105852602, LOC105851678, LOC101501443, LOC101514722, LOC101513912, LOC101507366, LOC101498571, LOC101512338, LOC105852801, LOC101493309, LOC101512906, LOC101498691, LOC101513084, LOC105851222, LOC101498235, LOC101489460, LOC101502415, LOC101488643, LOC101506230, LOC101490118, LOC101512344, LOC101501597

Product: dof zinc finger protein DOF3.4-like
